Urate degradation in Ustilago hordei

Class: Purine metabolism. Proteins placed by automatic annotation (unreviewed entries).

Sub-pathway: (S)-allantoin from urate
Step 1 of 3: factor independent urate hydroxylase (EC 1.7.3.3). Genes: UHOR_01036 (I2FW67)
  urate + O2 + H2O = 5-hydroxyisourate + H2O2 [RHEA:21368]
